Organism: Homo sapiens
Evidence: text mining, prediction, high-throughput screens or automatic expansion of pathway diagrams; not curated as such by hand

Text-mined or predicted regulation:
- Transcription factors without a cited paper, each regulates transcription of [this gene product]: ARID2, BHLHE40, CEBPD, CREB3L1, CTCFL, CUX1, E2F1, E2F7, ELF1, ETV1, HBP1, HMGN3, KLF1, KLF13, NEUROD1, NFKB1, NRF1, SRF, TBP, TFDP1, TGIF2, ZBTB7A, ZEB1, ZFX, ZHX2, ZKSCAN1, ZNF175, ZNF639, ZNF740 [ReMap, DoRothEA confidence D]; CEBPA, CTCF, E2F4, ESR1, FOXP1, STAT1 [PAZAR, DoRothEA confidence D]; E2F6, ETV4 [HOCOMOCO, ReMap, DoRothEA confidence C]; EGR1, ETS1 [PAZAR, ReMap, DoRothEA confidence B]; EP300, JUND, RAD21 [ENCODE-proximal]; FOXA1, HNF4A [ENCODE-proximal, PAZAR, DoRothEA confidence D]; HNF4G, PAX5 [ENCODE-proximal, ReMap, DoRothEA confidence D]; MAZ [ARACNe-GTEx, HOCOMOCO, ReMap, DoRothEA confidence B]; RXRA, SOX13 [ARACNe-GTEx, ReMap, DoRothEA confidence C]; TFAP2C [HOCOMOCO, JASPAR, PAZAR, DoRothEA confidence C]

Target: CTDSP1
Identifier: Q9GZU7
Protein name: Carboxy-terminal domain RNA polymerase II polypeptide A small phosphatase 1